Pathway: Virion - Adenovirus - Heterocephalus glaber (naked mole-rat)
KEGG pathway hgl03267
Organism: Heterocephalus glaber (naked mole-rat) (Eukaryotes > Animals > Mammals > Rodents)
The steps and any description are KEGG's general ones. This genome's genes are matched to them by orthology.
Class: Genetic Information Processing > Information processing in viruses

Genes:
Cd46 (101704640): CD46 molecule [K04007]
Cd80 (101722924): CD80 molecule [K05412]
Cd86 (101724342): CD86 molecule [K05413]
Cxadr (101716109): coxsackievirus and adenovirus receptor [K06788]
